Tyrosine metabolism in Eubacterium ramulus ERR1022349
Subsystem of AGORA2 Eubacterium ramulus ERR1022349, a genome-scale metabolic model of Eubacterium ramulus ERR1022349, version 2.01. It holds 3 reactions and 6 genes.

1. prephenate dehydrogenase, EC 1.3.1.12
   NAD+ + Prephenate → 3-(4-hydroxyphenyl)pyruvate + CO2 + NADH  (cytosol)
   Genes: ERR1022349.contigs.RAST.CDS.2028

2. Tyrosine Transaminase, EC 2.6.1.1, 2.6.1.5, 2.6.1.57, 2.6.1.9
   2-Oxoglutarate + L-tyrosine ⇌ 3-(4-hydroxyphenyl)pyruvate + L-glutamate  (cytosol)
   Genes: (ERR1022349.contigs.RAST.CDS.2052 or ERR1022349.contigs.RAST.CDS.943 or ERR1022349.contigs.RAST.CDS.2066 or ERR1022349.contigs.RAST.CDS.629) or ERR1022349.contigs.RAST.CDS.943 or (ERR1022349.contigs.RAST.CDS.683 and unknown gene)

3. PrephenateNADP+ oxidoreductase(decarboxylating), EC 1.3.1.13
   NADP+ + Prephenate → 3-(4-hydroxyphenyl)pyruvate + CO2 + NADPH  (cytosol)
   Genes: ERR1022349.contigs.RAST.CDS.2028

Genes: ERR1022349.contigs.RAST.CDS.2028, ERR1022349.contigs.RAST.CDS.2052, ERR1022349.contigs.RAST.CDS.943, ERR1022349.contigs.RAST.CDS.2066, ERR1022349.contigs.RAST.CDS.629, ERR1022349.contigs.RAST.CDS.683